Pyridoxine 5'-phosphate biosynthesis in Hydrocarboniphaga effusa AP103

Class: Cofactor biosynthesis. Proteins placed by automatic annotation (unreviewed entries).

Sub-pathway: pyridoxine 5'-phosphate from D-erythrose 4-phosphate
Step 3 of 5: phosphoserine transaminase (EC 2.6.1.52). Genes: serC (WQQ_40500, I8T157)
  O-phospho-L-serine + 2-oxoglutarate = 3-phosphooxypyruvate + L-glutamate [RHEA:14329]
  4-(phosphooxy)-L-threonine + 2-oxoglutarate = (R)-3-hydroxy-2-oxo-4-phosphooxybutanoate + L-glutamate [RHEA:16573]
Step 4 of 5: 4-hydroxythreonine-4-phosphate dehydrogenase (EC 1.1.1.262). Genes: pdxA (WQQ_28000, I8T655)
  4-(phosphooxy)-L-threonine + NAD(+) = 3-amino-2-oxopropyl phosphate + CO2 + NADH [RHEA:32275]
Step 5 of 5: pyridoxine 5'-phosphate synthase (EC 2.6.99.2). Genes: pdxJ (WQQ_05540, I7ZFD6)
  3-amino-2-oxopropyl phosphate + 1-deoxy-D-xylulose 5-phosphate = pyridoxine 5'-phosphate + phosphate + 2 H2O + H(+) [RHEA:15265]
